Glutathione biosynthesis in Parvibacter caecicola

Class: Sulfur metabolism. Proteins placed by automatic annotation (unreviewed entries).

Sub-pathway: glutathione from L-cysteine and L-glutamate
Step 1 of 2: glutamate--cysteine ligase (EC 6.3.2.2). Genes: E5982_06105 (A0A3N0AC43)
  L-cysteine + L-glutamate + ATP = gamma-L-glutamyl-L-cysteine + ADP + phosphate + H(+) [RHEA:13285]
